Organism: Chenopodium quinoa
Source: MapMan bin assignment (MapMan store resource 546)

Genes assigned to this bin (2):
- aur62004833-ra
- aur62040921-ra

MapMan bin: Cell wall organisation > pectin > rhamnogalacturonan II > biosynthesis > 2-keto-3-deoxymanno-octulosonic acid (KDO) biosynthesis > D-arabinose-5-phosphate isomerase
Identifier: 21.3.3.1.2.1
Parent bin: Cell wall organisation > pectin > rhamnogalacturonan II > biosynthesis > 2-keto-3-deoxymanno-octulosonic acid (KDO) biosynthesis
